ONECUT2
Organism: Homo sapiens
Evidence: text mining, prediction, high-throughput screens or automatic expansion of pathway diagrams; not curated as such by hand
Identifier: O95948
Protein name: One cut domain family member 2

Text-mined or predicted regulation:
- EGR1 (Early growth response protein 1) regulates transcription of ONECUT2 [PAZAR, DoRothEA confidence D; PMID 20690147]
- Transcription factors without a cited paper, each regulates transcription of ONECUT2: CEBPA, CTCF, ESR1, FOS, FOXA1, HNF4A, STAT1, TFAP2C [PAZAR, DoRothEA confidence D]; CTBP2, SUZ12 [ENCODE-proximal]; NFKB1, NFKB2, PCGF2, RELB, REST [ReMap, DoRothEA confidence D]